Gene list: KEGG_PROTEIN_SCO1/2
Species: Populus trichocarpa
Database: PlantGSEA
Description: protein SCO1/2

Genes (2):
- Potri.005G076700
- Potri.016G118700
